Organism: Capsicum annuum
Source: MapMan bin assignment (PLAZA 5.0)

Genes assigned to this bin (2):
- CAN.G134.12
- CAN.G1110.10

MapMan bin: Vesicle trafficking > ER export trafficking > vesicle tethering > TRAPP-I tethering complex > component TRAPPC3/BET3
Identifier: 22.1.3.1.3
Parent bin: Vesicle trafficking > ER export trafficking > vesicle tethering > TRAPP-I tethering complex
